One subsystem of EMBL GEMs Geminicoccus roseus DSM 18922, a genome-scale metabolic model of Geminicoccus roseus DSM 18922: 12 reactions and 8 genes.
The model file names no subsystems; reactions are grouped by the subsystem or pathway that their identifiers have in BiGG, VMH, KEGG or MetaCyc, so a group may be only a fragment of its pathway.

- H2O + Two linked disacharide pentapeptide and tripeptide murein units (uncrosslinked, middle of chain) => D-Alanine + Two linked disacharide tetrapeptide and tripeptide murein units (uncrosslinked, middle of chain) in the periplasm. Murein D,D-carboxypeptidase (murein5p3p) (periplasm) (EC 3.4.16.4), encoded by WP_035487158.1 or WP_051329368.1.
- 2 Undecaprenyl-diphospho-N-acetylmuramoyl-(N-acetylglucosamine)-L-ala-D-glu-meso-2,6-diaminopimeloyl-D-ala-D-ala [cytosol] => 2 H+ [cytosol] + 2 Undecaprenyl diphosphate [cytosol] + Two linked disacharide pentapeptide murein units (uncrosslinked, middle of chain) [periplasm]. Murein polymerizing transglycosylase, encoded by WP_051328593.1 or WP_051328935.1 or WP_084506772.1 or WP_084507218.1 or (WP_027135268.1 and WP_051328593.1) or (WP_027135268.1 and WP_084507218.1).
- Two linked disacharide pentapeptide murein units (uncrosslinked, middle of chain) => D-Alanine + Two disacharide linked murein units, pentapeptide crosslinked tetrapeptide (A2pm->D-ala) (middle of chain) in the periplasm. Murein crosslinking transpeptidase 1A:(A2pm->D-ala) (periplasm), encoded by WP_027132858.1 or WP_051328935.1 or WP_084507218.1.
- H2O + Two disacharide linked murein units, pentapeptide crosslinked tetrapeptide (A2pm->D-ala) (middle of chain) => D-Alanine + Two disacharide linked murein units, tetrapeptide corsslinked tetrapeptide (A2pm->D-ala) (middle of chain) in the periplasm. Murein D,D-carboxypeptidase (murein5px4p) (periplasm) (EC 3.4.16.4), encoded by WP_035487158.1 or WP_051329368.1.
- H2O + Two disacharide linked murein units, pentapeptide crosslinked tetrapeptide (A2pm->D-ala) (middle of chain) => D-Alanyl-D-alanine + Two disacharide linked murein units, tripeptide crosslinked tetrapeptide (A2pm->D-ala) (middle of chain) in the periplasm. Murein L,D-carboxypeptidase (murein5px4p) (periplasm) (EC 3.4.17.13), no gene assigned.
- Two linked disacharide pentapeptide murein units (uncrosslinked, middle of chain) => D-Alanyl-D-alanine + Two disacharide linked murein units, pentapeptide corsslinked tripeptide (A2pm->A2pm) (middle of chain) in the periplasm. Murein crosslinking transpeptidase 1B:(A2pm->A2pm) (periplasm), encoded by WP_027132858.1 or WP_084507218.1.
- H2O + Two disacharide linked murein units, pentapeptide corsslinked tripeptide (A2pm->A2pm) (middle of chain) => D-Alanyl-D-alanine + Two disacharide linked murein units, tripeptide crosslinked tripeptide (A2pm->A2pm) (middle of chain) in the periplasm. Murein L,D-carboxypeptidase (murein5px3p) (periplasm) (EC 3.4.17.13), no gene assigned.
- H2O + Two linked disacharide pentapeptide murein units (uncrosslinked, middle of chain) => D-Alanine + Two linked disacharide pentapeptide and tetrapeptide murein units (uncrosslinked, middle of chain) in the periplasm. Murein D,D-carboxypeptidase (murein5p5p) (periplasm) (EC 3.4.16.4), encoded by WP_035487158.1 or WP_051329368.1.
- H2O + Two linked disacharide pentapeptide and tetrapeptide murein units (uncrosslinked, middle of chain) => D-Alanine + Two linked disacharide tetrapeptide murein units (uncrosslinked, middle of chain) in the periplasm. Murein D,D-carboxypeptidase (murein5p4p) (periplasm) (EC 3.4.16.4), encoded by WP_035487158.1 or WP_051329368.1.
- Undecaprenyl-diphospho-N-acetylmuramoyl-(N-acetylglucosamine)-L-ala-D-glu-meso-2,6-diaminopimeloyl-D-ala-D-ala [cytosol] + Two linked disacharide pentapeptide murein units (uncrosslinked, middle of chain) [periplasm] => H+ [cytosol] + Undecaprenyl diphosphate [cytosol] + Three linked disacharide pentapeptide murein units (uncrosslinked, middle of chain) [periplasm]. Murein polymerizing transglycosylase 2 (three linked units), encoded by WP_051328593.1 or WP_084507218.1 or (WP_027135268.1 and WP_051328593.1) or (WP_027135268.1 and WP_084507218.1).
- Three linked disacharide pentapeptide murein units (uncrosslinked, middle of chain) => 2 D-Alanine + Three disacharide linked murein units (pentapeptide crosslinked tetrapeptide (A2pm->D-ala) tetrapeptide corsslinked tetrapeptide (A2pm->D-ala)) (middle of chain) in the periplasm. Murein crosslinking transpeptidase 1A:(A2pm->D-ala) (periplasm), encoded by WP_027132858.1 or WP_051328935.1 or WP_084507218.1.
- H2O + Three disacharide linked murein units (pentapeptide crosslinked tetrapeptide (A2pm->D-ala) tetrapeptide corsslinked tetrapeptide (A2pm->D-ala)) (middle of chain) => D-Alanine + Three disacharide linked murein units (tetrapeptide crosslinked tetrapeptide (A2pm->D-ala) & tetrapeptide corsslinked tetrapeptide (A2pm->D-ala)) (middle of chain) in the periplasm. Murein D,D-carboxypeptidase (murein5px4px4p) (periplasm) (EC 3.4.16.4), encoded by WP_035487158.1 or WP_051329368.1.

Subsystem: Murein Biosynthesis